Organism: Oryza alta
Source: MapMan bin assignment (PLAZA 5.0)

Genes assigned to this bin (3):
- GWHGAZTO081676
- GWHGAZTO009266
- GWHGAZTO061585

MapMan bin: Coenzyme metabolism > tetrapyrrol biosynthesis > 5-aminolevulinic acid formation > glutamyl-tRNA reductase
Identifier: 7.12.1.2
Parent bin: Coenzyme metabolism > tetrapyrrol biosynthesis > 5-aminolevulinic acid formation
